Organism: Mus musculus
Source: Rat Genome Database disease ontology annotations
Evidence codes: ISO sequence orthology

Genes annotated directly (1):
- Cdh11 (cadherin 11): ISO from OMIM; ISO from ClinVar PMID:25741868

Disease: Teebi hypertelorism syndrome 2
A Teebi hypertelorism syndrome that has material basis in mutation in heterozygous mutation in the CDH11 gene on chromosome 16q21.
Identifier: DOID:0081074
Synonyms: TBHS2
Parent terms: is a Teebi hypertelorism syndrome
